Organism: Cardamine hirsuta
Source: MapMan bin assignment (PLAZA 5.0)

Genes assigned to this bin (1):
- CARHR076880

MapMan bin: Redox homeostasis > ascorbate-based redox regulation > ascorbate metabolism > L-galactose biosynthesis pathway > L-galactose-1-phosphate phosphatase (VTC4)
Identifier: 10.5.6.1.6
Parent bin: Redox homeostasis > ascorbate-based redox regulation > ascorbate metabolism > L-galactose biosynthesis pathway
